Organism: Homo sapiens

Components:
- EGR1 (Early growth response protein 1, UniProt P18146)
- MIDN (Midnolin, UniProt Q504T8)

hu.MAP: huMAP3_01180.1
Evidence: machine learning method evidence used in automatic assertion (ECO:0008004)

Complex: Predicted complex EGR1-MIDN
Complex Portal accession: CPX-15399